One subsystem of 698961.3 (emmamglass/bacterialvaginosis_interactions), a genome-scale metabolic model of Gardnerella bretellae: 3 reactions and 3 genes.
The model file names no subsystems; reactions are grouped by the subsystem or pathway that their identifiers have in BiGG, VMH, KEGG or MetaCyc, so a group may be only a fragment of its pathway.
The model names genes by KEGG entries, such as cthm:CFE_0172. These are probably homologs, not this organism's own genes.

- Reducedferredoxin + CO2 + 3 H+ <=> CO + Oxidizedferredoxin + H2O in the cytosol. carbon-monoxide,water:ferredoxin oxidoreductase (EC 1.2.7.4), encoded by cthm:CFE_0172.
- H4MPT + L-Serine <=> 5,10-Methylenetetrahydromethanopterin + H2O + Glycine in the cytosol. 5,10-methylenetetrahydromethanopterin:glycine hydroxymethyltransferase (EC 2.1.2.-, 2.1.2.1), encoded by emt:CPZ25_004365.
- Glycerone-phosphate + Glyceraldehyde3-phosphate <=> D-fructose-1,6-bisphosphate in the cytosol. Fructose-Bisphosphate Aldolase, Putative (EC 4.1.2.13), encoded by gva:HMPREF0424_0114.

Subsystem: Methane metabolism